Organism: Dioscorea dumetorum
Source: MapMan bin assignment (PLAZA 5.0)

Catalyst (29):
DDU895G0006, DDU521G0289, DDU526G0131, DDU587G0003, DDU541G0011, DDU002G0327, DDU479G0297, DDU833G0010, DDU473G0183, DDU914G0199, DDU801G0391, DDU892G0002, DDU314G0235, DDU776G0017, DDU405G0007, DDU002G0648, DDU539G0012, DDU483G0010, DDU512G0380, DDU689G0092, DDU483G0009, DDU512G0062, DDU509G0160, DDU835G0009, DDU002G0600,
DDU150G0002, DDU613G0209, DDU027G0148, DDU879G0381

Catalyst (28):
DDU002G0625, DDU049G0010, DDU049G0081, DDU049G0523, DDU049G0526, DDU256G0560, DDU270G0012, DDU274G0310, DDU274G0626, DDU305G0035, DDU360G0019, DDU407G0261, DDU407G0477, DDU486G0113, DDU509G0057, DDU544G0006, DDU553G0008, DDU553G0013, DDU556G1057, DDU659G0009, DDU693G0826, DDU743G0120, DDU778G0011, DDU778G0013, DDU828G0004,
DDU879G0109, DDU879G0417, DDU915G0026

Nascent polypeptide chaperone (1):
DDU506G0011

Peptidyl-prolyl isomerase (5):
DDU689G0012 DDU776G0012 DDU049G0160 DDU051G0008 DDU613G0089

MapMan bin: Protein modification > protein folding
Identifier: 18.13
Parent bin: Protein modification
Child terms with annotated genes: Protein modification > protein folding > protein folding catalyst (Cyclophilin) (29); Protein modification > protein folding > protein folding catalyst (FKBP) (28); Protein modification > protein folding > nascent polypeptide chaperone (TF) (1); Protein modification > protein folding > peptidyl-prolyl isomerase (Parvulin) (5)
